# Glycine, serine and threonine metabolism - Chlorobium phaeovibrioides
KEGG pathway pvi00260
Organism: Chlorobium phaeovibrioides (Prokaryotes > Bacteria > Chlorobiota > Chlorobium)
Genes are placed on KEGG's reference pathway by orthology. The organism may not use every step.
Class: Metabolism > Amino acid metabolism

[Threonine biosynthesis, aspartate => homoserine => threonine (module M00018, complete in this genome)]
1. L-Aspartate => 4-Phospho-L-aspartate. ATP + L-Aspartate <=> ADP + 4-Phospho-L-aspartate (R00480, EC 2.7.2.4). Catalysed by aspartate kinase: Cvib_1702; bifunctional aspartokinase / homoserine dehydrogenase 1: Cvib_1626.
2. 4-Phospho-L-aspartate => L-Aspartate 4-semialdehyde. L-Aspartate 4-semialdehyde + Orthophosphate + NADP+ <=> 4-Phospho-L-aspartate + NADPH + H+ (R02291, EC 1.2.1.11). Catalysed by aspartate-semialdehyde dehydrogenase: Cvib_0342.
3. L-Aspartate 4-semialdehyde <=> L-Homoserine. L-Homoserine + NAD+ <=> L-Aspartate 4-semialdehyde + NADH + H+ (R01773, EC 1.1.1.3). Catalysed by bifunctional aspartokinase / homoserine dehydrogenase 1: Cvib_1626. Alternatively: L-Homoserine + NADP+ <=> L-Aspartate 4-semialdehyde + NADPH + H+ (R01775, EC 1.1.1.3). Catalysed by bifunctional aspartokinase / homoserine dehydrogenase 1: Cvib_1626.
4. L-Homoserine => O-Phospho-L-homoserine. ATP + L-Homoserine <=> ADP + O-Phospho-L-homoserine (R01771, EC 2.7.1.39). Catalysed by homoserine kinase: Cvib_1629.
5. O-Phospho-L-homoserine => L-Threonine. O-Phospho-L-homoserine + H2O <=> L-Threonine + Orthophosphate (R01466, EC 4.2.3.1). Catalysed by threonine synthase: Cvib_1630.

[Glycine cleavage system (module M00621, complete in this genome)]
1. Glycine + Lipoylprotein <=> [Protein]-S8-aminomethyldihydrolipoyllysine + CO2 (R03425, EC 1.4.4.2). Catalysed by glycine cleavage system P protein (glycine dehydrogenase) subunit 1: Cvib_1404; glycine cleavage system P protein (glycine dehydrogenase) subunit 2: Cvib_0194.
2. [Protein]-S8-aminomethyldihydrolipoyllysine + Tetrahydrofolate <=> Dihydrolipoylprotein + 5,10-Methylenetetrahydrofolate + Ammonia (R04125, EC 2.1.2.10). Catalysed by glycine cleavage system T protein (aminomethyltransferase): Cvib_0451.
3. Dihydrolipoylprotein => Lipoylprotein. Dihydrolipoylprotein + NAD+ <=> Lipoylprotein + NADH + H+ (R03815, EC 1.8.1.4). Catalysed by dihydrolipoyl dehydrogenase: Cvib_1060.
4. From the substrate of step 2: Glycine + Tetrahydrofolate => Ammonia + 5,10-Methylenetetrahydrofolate. Glycine + Tetrahydrofolate + NAD+ <=> 5,10-Methylenetetrahydrofolate + Ammonia + CO2 + NADH + H+ (R01221, EC 1.4.1.27). Catalysed by glycine cleavage system P protein (glycine dehydrogenase) subunit 1: Cvib_1404; glycine cleavage system P protein (glycine dehydrogenase) subunit 2: Cvib_0194; dihydrolipoyl dehydrogenase: Cvib_1060; glycine cleavage system T protein (aminomethyltransferase): Cvib_0451; glycine cleavage system H protein: Cvib_1405.

[Further reactions]
Glycine <=> L-Serine. 5,10-Methylenetetrahydrofolate + Glycine + H2O <=> Tetrahydrofolate + L-Serine (R00945, EC 2.1.2.1). Catalysed by glycine hydroxymethyltransferase: Cvib_1381.
O-Phospho-L-serine => L-Serine. O-Phospho-L-serine + H2O <=> L-Serine + Orthophosphate (R00582, EC 3.1.3.3). Catalysed by phosphoserine phosphatase: Cvib_1591.
L-Serine + L-Homocysteine => L-Cystathionine. L-Serine + L-Homocysteine <=> L-Cystathionine + H2O (R01290, EC 4.2.1.22). Catalysed by cystathionine beta-synthase: Cvib_0346.
L-Serine => L-Cysteine. L-Serine + Hydrogen sulfide <=> L-Cysteine + H2O (R00891, EC 4.2.1.22). Catalysed by cystathionine beta-synthase: Cvib_0346.
L-Serine => Phosphatidylserine. CDP-diacylglycerol + L-Serine <=> CMP + Phosphatidylserine (R01800, EC 2.7.8.8). Catalysed by CDP-diacylglycerol---serine O-phosphatidyltransferase: Cvib_0726.
L-Serine => L-Tryptophan. L-Serine + Indoleglycerol phosphate <=> L-Tryptophan + D-Glyceraldehyde 3-phosphate + H2O (R02722, EC 4.2.1.20). Catalysed by tryptophan synthase alpha chain: Cvib_0589; tryptophan synthase beta chain: Cvib_0579; tryptophan synthase beta chain: Cvib_1577.
2-Phospho-D-glycerate <=> 3-Phospho-D-glycerate (R01518, EC 5.4.2.11). Catalysed by 2,3-bisphosphoglycerate-dependent phosphoglycerate mutase: Cvib_0557.

[Modules complete in this genome]
Threonine biosynthesis, aspartate => homoserine => threonine (M00018)
Glycine cleavage system (M00621)
